Lipid A biosynthesis in Beutenbergia cavernae DSM 12333

Genome GCF_000023105.1 (Actinomycetota); 3 of 9 orthologous groups present.

- LpxA, Acyl-[acyl carrier protein]--UDP-N-acetylglucosamine O-acyltransferase (COG1043; EC 2.3.1.129): BCAV_RS05975 (WP_015881685.1, 253 aa)
- LpxD, UDP-3-O-[3-hydroxymyristoyl] glucosamine N-acyltransferase (COG1044; EC 2.3.1.191): BCAV_RS06100 (WP_015881710.1, 135 aa)
- LpxP, Palmitoleoyl-ACP: Kdo2-lipid-IV acyltransferase (COG1560; EC 2.3.1.242): BCAV_RS10010 (WP_015882477.1, 328 aa)
Not found in this genome: LpxC (COG0774), LpxB (COG0763), LpxK (COG1663), KdsA (COG2877), KdsB (COG1212), KdtA (COG1519)
